Porphyrin metabolism - Sporosarcina trichiuri
KEGG pathway strb00860
Organism: Sporosarcina trichiuri (Prokaryotes > Bacteria > Bacilli > Sporosarcina)
Genes are placed on KEGG's reference pathway by orthology. The organism may not use every step.
Only part of this genome's gene assignments is listed here.
Class: Metabolism > Metabolism of cofactors and vitamins

Porphyrins are a group of chemical compounds with the backbone ring structure consisting of four linked pyrrole units. Metal complexes of porphyrins, as well as those of corrinoids with the one-carbon shorter ring structure, play important biological roles. They include iron-containing heme, magnesium-containing chlorophyll, nickel-containing coenzyme F430 and cobalt-containing cobamide (such as vitamin B12 coenzyme) as shown in this map.

## Heme biosynthesis, plants and bacteria, glutamate => heme (module M00121, partly present)
(1) L-Glutamate => L-Glutamyl-tRNA(Glu). Reaction R05578.
(2) L-Glutamyl-tRNA(Glu) => (S)-4-Amino-5-oxopentanoate. L-Glutamyl-tRNA(Glu) + NADPH + H+ <=> (S)-4-Amino-5-oxopentanoate + tRNA(Glu) + NADP+ (R04109, EC 1.2.1.70). Catalysed by glutamyl-tRNA reductase: hemA (QWT68_03990).
(3) (S)-4-Amino-5-oxopentanoate => 5-Aminolevulinate. Reaction R02272.
(4) 5-Aminolevulinate => Porphobilinogen. 2 5-Aminolevulinate <=> Porphobilinogen + 2 H2O (R00036, EC 4.2.1.24). Catalysed by porphobilinogen synthase: hemB (QWT68_04010).
(5) Porphobilinogen => Hydroxymethylbilane. 4 Porphobilinogen + H2O <=> Hydroxymethylbilane + 4 Ammonia (R00084, EC 2.5.1.61). Catalysed by hydroxymethylbilane synthase: hemC (QWT68_04000).
(6) Hydroxymethylbilane => Uroporphyrinogen III. Reaction R03165.
(7) Uroporphyrinogen III => Coproporphyrinogen III. Uroporphyrinogen III <=> Coproporphyrinogen III + 4 CO2 (R03197, EC 4.1.1.37). Catalysed by uroporphyrinogen decarboxylase: hemE (QWT68_08640).
(8) Coproporphyrinogen III => Protoporphyrinogen IX. Reaction R03220 or R06895.
(9) Protoporphyrinogen IX => Protoporphyrin. Protoporphyrinogen IX + 3 Oxygen <=> Protoporphyrin + 3 Hydrogen peroxide (R03222, EC 1.3.3.4). Catalysed by protoporphyrinogen/coproporphyrinogen III oxidase: hemY (QWT68_08630).
(10) Protoporphyrin => Heme. Protoporphyrin + Fe2+ <=> Heme + 2 H+ (R00310, EC 4.98.1.1). Catalysed by protoporphyrin/coproporphyrin ferrochelatase: hemH (QWT68_08635).

## Heme biosynthesis, bacteria, glutamyl-tRNA => coproporphyrin III => heme (module M00926, partly present)
(1) L-Glutamyl-tRNA(Glu) => (S)-4-Amino-5-oxopentanoate. Reaction R04109 (hemA), as in step 2 of module M00121.
(2) (S)-4-Amino-5-oxopentanoate => 5-Aminolevulinate. Reaction R02272.
(3) 5-Aminolevulinate => Porphobilinogen. Reaction R00036 (hemB), as in step 4 of module M00121.
(4) Porphobilinogen => Hydroxymethylbilane. Reaction R00084 (hemC), as in step 5 of module M00121.
(5) Hydroxymethylbilane => Uroporphyrinogen III. Reaction R03165.
(6) Uroporphyrinogen III => Coproporphyrinogen III. Reaction R03197 (hemE), as in step 7 of module M00121.
(7) Coproporphyrinogen III => Coproporphyrin III. Coproporphyrinogen III + 3 Oxygen <=> Coproporphyrin III + 3 Hydrogen peroxide (R04178, EC 1.3.3.15). Catalysed by protoporphyrinogen/coproporphyrinogen III oxidase: hemY.
(8) Coproporphyrin III => Fe-coproporphyrin III. Fe-coproporphyrin III + 2 H+ <=> Coproporphyrin III + Fe2+ (R11329, EC 4.99.1.9). Catalysed by protoporphyrin/coproporphyrin ferrochelatase: hemH.
(9) Fe-coproporphyrin III => Heme. Reaction R11522.

## Further reactions
* Adenosyl cobyrinate a,c diamide => Adenosyl cobyrinate hexaamide. Adenosyl cobyrinate a,c diamide + 4 L-Glutamine + 4 ATP + 4 H2O <=> Adenosyl cobyrinate hexaamide + 4 L-Glutamate + 4 Orthophosphate + 4 ADP (R05225, EC 6.3.5.10). Catalysed by adenosylcobyric acid synthase: QWT68_10680.
* Adenosyl cobyrinate hexaamide => Adenosyl cobinamide. ATP + Adenosyl cobyrinate hexaamide + (R)-1-Aminopropan-2-ol <=> ADP + Orthophosphate + Adenosyl cobinamide (R07302, EC 6.3.1.10). Catalysed by adenosylcobinamide-phosphate synthase: cbiB (QWT68_10690).
* Adenosyl cobyrinate hexaamide => Adenosyl cobinamide phosphate. Adenosyl cobyrinate hexaamide + D-1-Aminopropan-2-ol O-phosphate + ATP <=> Adenosyl cobinamide phosphate + ADP + Orthophosphate (R06529, EC 6.3.1.10). Catalysed by adenosylcobinamide-phosphate synthase: cbiB.
* Adenosine-GDP-cobinamide + alpha-Ribazole => Cobamide coenzyme. Cobamide coenzyme + GMP <=> Adenosine-GDP-cobinamide + alpha-Ribazole (R05223, EC 2.7.8.26). Catalysed by adenosylcobinamide-GDP ribazoletransferase: cobS (QWT68_10675).
* Uroporphyrinogen I => Coproporphyrinogen I. Uroporphyrinogen I <=> Coproporphyrinogen I + 4 CO2 (R04972, EC 4.1.1.37). Catalysed by uroporphyrinogen decarboxylase: hemE.
* Heme => Heme O. Heme + H2O + trans,trans-Farnesyl diphosphate <=> Heme O + Diphosphate (R07411, EC 2.5.1.141). Catalysed by heme o synthase: cyoE (QWT68_02465), cyoE (QWT68_07655).
* L-Threonine O-3-phosphate => D-1-Aminopropan-2-ol O-phosphate. L-Threonine O-3-phosphate <=> D-1-Aminopropan-2-ol O-phosphate + CO2 (R06530, EC 4.1.1.81). Catalysed by threonine-phosphate decarboxylase: cobD (QWT68_10685).
